# RNA biosynthesis > transcriptional regulation > transcription factor (DPB3)

Organism: Solanum tuberosum
Source: MapMan bin assignment (PLAZA 5.0)

Genes assigned to this bin (2):
- PGSC0003DMG401030137
- PGSC0003DMG400029106

Identifier: 15.5.48
Parent bin: RNA biosynthesis > transcriptional regulation
